MapMan bin: Protein modification > glycosylation > O-linked glycosylation
Species: Aquilegia oxysepala
Database: MapMan bin assignment (PLAZA 5.0)
Identifier: 18.1.2
Parent bin: Protein modification > glycosylation
Child terms with annotated genes: Protein modification > glycosylation > O-linked glycosylation > hydroxyproline O-linked glycosylation (9); Protein modification > glycosylation > O-linked glycosylation > serine/threonine O-linked glycosylation (3)

Protein modification > glycosylation > O-linked glycosylation > hydroxyproline O-linked glycosylation (9):
Aqoxy1G00366, Aqoxy2G00378, Aqoxy3G00829, Aqoxy3G03206, Aqoxy4G00017, Aqoxy5G03565, Aqoxy6G01035, Aqoxy6G02073, Aqoxy7G00218

Protein modification > glycosylation > O-linked glycosylation > serine/threonine O-linked glycosylation (3):
Aqoxy4G02724, Aqoxy2G03998, Aqoxy3G04273
